# RNA processing > mRNA silencing > miRNA pathway > pri-miRNA recruitment factor (STV1)

Organism: Lonicera japonica
Source: MapMan bin assignment (PLAZA 5.0)

Genes assigned to this bin (4):
Lj1A994T59, Lj2A193T57, Lj2C26T1, Lj8A26G45

Identifier: 16.9.2.3
Parent bin: RNA processing > mRNA silencing > miRNA pathway
